Cell cycle organisation > mitosis and meiosis > meiotic recombination > DNA strand exchange > RPA presynaptic filament assembly factor complex > component RPA2
Erigeron canadensis, MapMan bin assignment (PLAZA 5.0)

Identifier: 13.3.5.4.4.2
Parent bin: Cell cycle organisation > mitosis and meiosis > meiotic recombination > DNA strand exchange > RPA presynaptic filament assembly factor complex

Genes assigned to this bin (2):
- ECA232G2486
- ECA236G0567
